1348632.3 (emmamglass/ProbioticsAndWomensHealth): Transport
Organism: Pseudolactococcus plantarum NBRC 100936
40 reactions.
The model file names no subsystems; reactions are grouped by the subsystem or pathway that their identifiers have in BiGG, VMH, KEGG or MetaCyc, so a group may be only a fragment of its pathway.

1. Pyridoxine active transporter
   Pyridoxol [extracellular] + H2O [cytosol] + ATP [cytosol] => ADP [cytosol] + Phosphate [cytosol] + H+ [cytosol] + Pyridoxol [cytosol]

2. Atp Phosphohydrolase (Mg2+-Importing), EC 3.6.3.2, 7.2.2.m
   H2O [extracellular] + Mg [extracellular] + ATP [cytosol] => Mg [cytosol] + ADP [cytosol] + Phosphate [cytosol] + H+ [cytosol]

3. Cotransport of L-phenylalanine and H+
   2 L-Phenylalanine [extracellular] + 2 H+ [extracellular] <=> 2 L-Phenylalanine [cytosol] + 2 H+ [cytosol]

4. nitrite Reductase (Menaquinole-8, periplasm)
   3 Menaquinol 8 [extracellular] + H+ [extracellular] + Nitrite [extracellular] => 3 Menaquinone 8 [cytosol] + 2 H2O [cytosol] + NH3 [cytosol]

5. Trithionate Reductase
   Trithionate [extracellular] + Menaquinol 8 [extracellular] <=> Sulfite [cytosol] + H2S2O3 [cytosol] + Menaquinone 8 [cytosol]

6. tryptophan uptake
   L-Tryptophan [extracellular] <=> L-Tryptophan [cytosol]

7. Trans-Rxnavi-26433.Ce.Brachyexp.2-Deoxyribose_2-Deoxyribose
   Thyminose [extracellular] <=> Thyminose [cytosol]

8. Rxnbwi-115367.Ce
   Co2+ [extracellular] + H2O [extracellular] + ATP [cytosol] <=> ADP [cytosol] + Phosphate [cytosol] + H+ [cytosol] + Co2+ [cytosol]

9. Mannose-6-phosphate transport via phosphate antiport (periplasm)
   D-mannose-6-phosphate [extracellular] + 2 Phosphate [extracellular] <=> 2 Phosphate [cytosol] + D-mannose-6-phosphate [cytosol]

10. MAN6P transport in/out via proton symport
   D-mannose-6-phosphate [extracellular] + H+ [extracellular] <=> H+ [cytosol] + D-mannose-6-phosphate [cytosol]

11. Light_rxn_1
   2 NADPH [cytosol] + O2 [cytosol] + 14 H+ [cytosol] => 2 H2O [extracellular] + 2 NADP [cytosol] + 12 H+ [extracellular]

12. -
   L-Glutamate [extracellular] + L-Proline [extracellular] <=> L-Glutamate [cytosol] + L-Proline [cytosol]

13. aspartate-glutamate peroxisomal shuttle
   L-Glutamate [extracellular] + L-Aspartate [extracellular] <=> L-Glutamate [cytosol] + L-Aspartate [cytosol]

14. calcium efflux  via ABC system, EC 3.6.3.-, 3.6.3.8, 7.2.2.h
   H2O [extracellular] + ATP [cytosol] + Ca2+ [extracellular] <=> ADP [cytosol] + Phosphate [cytosol] + Ca2+ [cytosol] + H+ [cytosol]

15. Folate Transport (Plasma Membrane)
   Folate [extracellular] <=> Folate [cytosol]

16. L-tyrosine transport via diffusion (extracellular to periplasm)
   L-Tyrosine [extracellular] <=> L-Tyrosine [cytosol]

17. manganese transport in via permease (no H+)
   Mn2+ [extracellular] <=> Mn2+ [cytosol]

18. Riboflavin permease
   Riboflavin [extracellular] <=> Riboflavin [cytosol]

19. Thiamine transport via diffusion (extracellular to periplasm)
   Thiamin [extracellular] <=> Thiamin [cytosol]

20. Nicotinamide Transport
   Nicotinamide [extracellular] <=> Nicotinamide [cytosol]

21. Phosphate-Transporting Atpase, EC 3.6.3.27, 3.A.1.7.-, 7.3.2.1
   H2O [extracellular] + Phosphate [extracellular] + ATP [cytosol] => ADP [cytosol] + 2 Phosphate [cytosol] + H+ [cytosol]

22. Cotransport of L-leucine and H+
   2 L-Leucine [extracellular] + 2 H+ [extracellular] <=> 2 H+ [cytosol] + 2 L-Leucine [cytosol]

23. inosine transport via diffusion (extracellular to periplasm)
   Inosine [extracellular] <=> Inosine [cytosol]

24. Biotin ABC transporter
   BIOT [extracellular] + H2O [extracellular] + ATP [cytosol] => ADP [cytosol] + Phosphate [cytosol] + H+ [cytosol] + BIOT [cytosol]

25. Chloride/Proton Antiport
   2 Cl- [extracellular] + H+ [extracellular] <=> H+ [cytosol] + 2 Cl- [cytosol]

26. Trans-Rxnbwi-115362.Ce.Maizeexp.Val_Val
   L-Valine [extracellular] <=> L-Valine [cytosol]

27. sulfate transport via sodium symport
   Sulfate [extracellular] + 2 Na+ [extracellular] <=> Sulfate [cytosol] + 2 Na+ [cytosol]

28. Cotransport of L-histidine and H+
   2 H+ [extracellular] + 2 L-Histidine [extracellular] <=> 2 H+ [cytosol] + 2 L-Histidine [cytosol]

29. deoxyuridine transport via diffusion (extracellular to periplasm)
   Deoxyuridine [extracellular] <=> Deoxyuridine [cytosol]

30. Cotransport of L-methionine and H+
   2 L-Methionine [extracellular] + 2 H+ [extracellular] <=> 2 L-Methionine [cytosol] + 2 H+ [cytosol]

31. L-threonine  via sodium symport (periplasm)
   L-Threonine [extracellular] + Na+ [extracellular] <=> L-Threonine [cytosol] + Na+ [cytosol]

32. L-Isoleucine Transport In Via Sodium Symport
   L-Isoleucine [extracellular] + Na+ [extracellular] <=> L-Isoleucine [cytosol] + Na+ [cytosol]

33. Cotransport of L-glycine and H+
   2 Glycine [extracellular] + 2 H+ [extracellular] <=> 2 Glycine [cytosol] + 2 H+ [cytosol]

34. L-Lysine Transport Out Via Proton Antiport Reversible
   L-Lysine [extracellular] + H+ [extracellular] <=> L-Lysine [cytosol] + H+ [cytosol]

35. Cotransport of L-cysteine and H+
   2 H+ [extracellular] + 2 L-Cysteine [extracellular] <=> 2 H+ [cytosol] + 2 L-Cysteine [cytosol]

36. Cotransport of L-serine and H+
   2 L-Serine [extracellular] + 2 H+ [extracellular] <=> 2 L-Serine [cytosol] + 2 H+ [cytosol]

37. Asparagine/Na+ symporter
   L-Asparagine [extracellular] + Na+ [extracellular] <=> L-Asparagine [cytosol] + Na+ [cytosol]

38. sodium independent glutamine/arginine exchange
   L-Arginine [extracellular] + L-Glutamine [extracellular] <=> L-Arginine [cytosol] + L-Glutamine [cytosol]

39. Light_rxn_2
   3 ADP [cytosol] + 3 Phosphate [extracellular] + 14 H+ [extracellular] <=> 3 H2O [cytosol] + 3 ATP [cytosol] + 11 H+ [cytosol]

40. Cotransport of L-alanine and H+
   2 L-Alanine [extracellular] + 2 H+ [extracellular] <=> 2 L-Alanine [cytosol] + 2 H+ [cytosol]